Lipid IV(A) biosynthesis in Chryseobacterium artocarpi

Class: Glycolipid biosynthesis. Proteins placed by automatic annotation (unreviewed entries).

Sub-pathway: lipid IV(A) from (3R)-3-hydroxytetradecanoyl-[acyl-carrier-protein] and UDP-N-acetyl-alpha-D-glucosamine
Step 2 of 6: UDP-3-O-acyl-N-acetylglucosamine deacetylase (EC 3.5.1.108); 3-hydroxyacyl-[acyl-carrier-protein] dehydratase (EC 4.2.1.59). Genes: fabZ (BBI01_10910, A0A1B8ZFT0)
  a UDP-3-O-[(3R)-3-hydroxyacyl]-N-acetyl-alpha-D-glucosamine + H2O = a UDP-3-O-[(3R)-3-hydroxyacyl]-alpha-D-glucosamine + acetate [RHEA:67816]
  a (3R)-hydroxyacyl-[ACP] = a (2E)-enoyl-[ACP] + H2O [RHEA:13097]
Step 6 of 6: tetraacyldisaccharide 4'-kinase (EC 2.7.1.130). Genes: lpxK (BBI01_12865, A0A1B8ZGU0)
  a lipid A disaccharide + ATP = a lipid IVA + ADP + H(+) [RHEA:67840]
